Cysteine Metabolism in Halomonas halocynthiae DSM 14573
Subsystem of EMBL GEMs Halomonas halocynthiae DSM 14573, a genome-scale metabolic model of Halomonas halocynthiae DSM 14573. It holds 13 reactions and 17 genes.
The model file names no subsystems; reactions are grouped by the subsystem or pathway that their identifiers have in BiGG, VMH, KEGG or MetaCyc, so a group may be only a fragment of its pathway.

1. Alanyl aminopeptidase (cys-gly), EC 3.4.13.18
   Cys-Gly + H2O -> L-Cysteine + Glycine  (cytosol)
   Genes: WP_027965998.1 or WP_027966048.1 or WP_027966261.1

2. Cysteine Desulfhydrase, EC 4.4.1.8
   L-Cysteine + H2O -> Hydrogen sulfide + Ammonium + Pyruvate  (cytosol)
   Genes: WP_027966709.1

3. Cysteine synthase, EC 2.5.1.65
   O-Acetyl-L-serine + Hydrogen sulfide -> Acetate + L-Cysteine + H+  (cytosol)
   Genes: WP_027966591.1 or WP_027967060.1

4. Cysteine desulfurase
   L-Cysteine -> L-Alanine + Sulfur  (cytosol)
   Genes: WP_027966048.1

5. Sulfate adenyltransferase, EC 2.7.7.4
   ATP + GTP + H2O + Sulfate -> Adenosine 5'-phosphosulfate + GDP + Phosphate + Diphosphate  (cytosol)
   Genes: WP_027966107.1 or (WP_027966475.1 and WP_027967626.1) or (WP_027966475.1 and WP_084155740.1)

6. Adenylyl-sulfate kinase, EC 2.7.1.25
   Adenosine 5'-phosphosulfate + ATP -> ADP + H+ + 3'-Phosphoadenylyl sulfate  (cytosol)
   Genes: WP_051234058.1

7. Phosphoadenylyl-sulfate reductase (thioredoxin), EC 1.8.4.8
   3'-Phosphoadenylyl sulfate + Reduced thioredoxin -> 2 H+ + Adenosine 3',5'-bisphosphate + Sulfite + Oxidized thioredoxin  (cytosol)
   Genes: WP_027966331.1

8. 3',5'-bisphosphate nucleotidase, EC 3.1.3.7
   H2O + Adenosine 3',5'-bisphosphate -> AMP + Phosphate  (cytosol)
   Genes: WP_027967628.1

9. Sulfite reductase  NADPH2, EC 1.8.1.2
   5 H+ + 3 Nicotinamide adenine dinucleotide phosphate - reduced + Sulfite -> 3 H2O + Hydrogen sulfide + 3 Nicotinamide adenine dinucleotide phosphate  (cytosol)
   Genes: WP_027966798.1

10. Phosphoadenylyl-sulfate reductase (glutaredoxin), EC 1.8.4.8
   Glutaredoxin (reduced) + 3'-Phosphoadenylyl sulfate -> Glutaredoxin (oxidized) + 2 H+ + Adenosine 3',5'-bisphosphate + Sulfite  (cytosol)
   Genes: WP_027966644.1 or WP_027966921.1

11. Serine O-acetyltransferase, EC 2.3.1.30
   Acetyl-CoA + L-Serine <-> O-Acetyl-L-serine + Coenzyme A  (cytosol)
   Genes: WP_084155685.1

12. O-acetyl-L-serine sulfhydrylase, EC 2.5.1.47
   O-Acetyl-L-serine + Thiosulfate -> Acetate + S-Sulfo-L-cysteine  (cytosol)
   Genes: WP_027966591.1

13. S-sulfo-L-cysteine sulfite lyase
   2 Reduced glutathione + S-Sulfo-L-cysteine -> L-Cysteine + Oxidized glutathione + H+ + Sulfite  (cytosol)